Thiamine diphosphate biosynthesis in Cryobacterium lactosi

Class: Cofactor biosynthesis. Proteins placed by automatic annotation (unreviewed entries).

Sub-pathway: thiamine diphosphate from thiamine phosphate
Step 1 of 1: thiamine-phosphate kinase (EC 2.7.4.16). Genes: thiL (E3T61_06840, A0A4R9BYK9)
  thiamine phosphate + ATP = thiamine diphosphate + ADP [RHEA:15913]
